Organism: Vitis vinifera
Source: PlantRegMap
Method: promoter scan with the factor's binding motif, no further support

Genes with the motif in their promoter (221):
GSVIVG01036888001 GSVIVG01003858001 GSVIVG01035697001 GSVIVG01028022001 GSVIVG01006686001 GSVIVG01024807001 GSVIVG01011085001 GSVIVG01031148001 GSVIVG01036660001 GSVIVG01025709001 GSVIVG01020043001 GSVIVG01011081001 GSVIVG01000100001 GSVIVG01031270001 GSVIVG01003947001 GSVIVG01013565001 GSVIVG01029931001 GSVIVG01028903001 GSVIVG01021988001 GSVIVG01037788001 GSVIVG01019029001 GSVIVG01029533001 GSVIVG01018706001 GSVIVG01036657001 GSVIVG01016565001
GSVIVG01037653001 GSVIVG01001869001 GSVIVG01015459001 GSVIVG01038489001 GSVIVG01021400001 GSVIVG01029885001 GSVIVG01009258001 GSVIVG01029551001 GSVIVG01003784001 GSVIVG01014502001 GSVIVG01014960001 GSVIVG01015095001 GSVIVG01009931001 GSVIVG01010450001 GSVIVG01020604001 GSVIVG01037903001 GSVIVG01022659001 GSVIVG01038474001 GSVIVG01026424001 GSVIVG01034518001 GSVIVG01011430001 GSVIVG01034086001 GSVIVG01025946001 GSVIVG01029687001 GSVIVG01008488001
GSVIVG01034603001 GSVIVG01037861001 GSVIVG01024432001 GSVIVG01018847001 GSVIVG01018510001 GSVIVG01021420001 GSVIVG01037802001 GSVIVG01033529001 GSVIVG01033642001 GSVIVG01003420001 GSVIVG01008696001 GSVIVG01023105001 GSVIVG01017749001 GSVIVG01022593001 GSVIVG01025616001 GSVIVG01032143001 GSVIVG01009883001 GSVIVG01014332001 GSVIVG01035500001 GSVIVG01014057001 GSVIVG01028040001 GSVIVG01010671001 GSVIVG01011374001 GSVIVG01015957001 GSVIVG01000450001
GSVIVG01031111001 GSVIVG01011177001 GSVIVG01030506001 GSVIVG01007908001 GSVIVG01023118001 GSVIVG01025993001 GSVIVG01029884001 GSVIVG01036731001 GSVIVG01036643001 GSVIVG01010187001 GSVIVG01033492001 GSVIVG01012876001 GSVIVG01027208001 GSVIVG01010923001 GSVIVG01011403001 GSVIVG01030648001 GSVIVG01002490001 GSVIVG01028109001 GSVIVG01022140001 GSVIVG01010615001 GSVIVG01007651001 GSVIVG01013407001 GSVIVG01016099001 GSVIVG01029446001 GSVIVG01024017001
GSVIVG01017843001 GSVIVG01024042001 GSVIVG01013606001 GSVIVG01023980001 GSVIVG01014494001 GSVIVG01001668001 GSVIVG01011789001 GSVIVG01018722001 GSVIVG01029138001 GSVIVG01027058001 GSVIVG01019119001 GSVIVG01026490001 GSVIVG01003143001 GSVIVG01020559001 GSVIVG01023979001 GSVIVG01001296001 GSVIVG01020701001 GSVIVG01008726001 GSVIVG01019693001 GSVIVG01018724001 GSVIVG01022656001 GSVIVG01017148001 GSVIVG01029137001 GSVIVG01037652001 GSVIVG01033198001
GSVIVG01027071001 GSVIVG01012113001 GSVIVG01032650001 GSVIVG01016655001 GSVIVG01035915001 GSVIVG01022664001 GSVIVG01018037001 GSVIVG01012851001 GSVIVG01016718001 GSVIVG01000095001 GSVIVG01014503001 GSVIVG01016890001 GSVIVG01016268001 GSVIVG01027061001 GSVIVG01005122001 GSVIVG01013422001 GSVIVG01003938001 GSVIVG01027679001 GSVIVG01030602001 GSVIVG01009282001 GSVIVG01021142001 GSVIVG01009764001 GSVIVG01038419001 GSVIVG01033574001 GSVIVG01015698001
GSVIVG01000140001 GSVIVG01026071001 GSVIVG01020097001 GSVIVG01014546001 GSVIVG01006687001 GSVIVG01007624001 GSVIVG01033385001 GSVIVG01007150001 GSVIVG01033268001 GSVIVG01003415001 GSVIVG01022858001 GSVIVG01011144001 GSVIVG01010774001 GSVIVG01033694001 GSVIVG01036283001 GSVIVG01038263001 GSVIVG01021797001 GSVIVG01033267001 GSVIVG01025613001 GSVIVG01033428001 GSVIVG01008518001 GSVIVG01000994001 GSVIVG01038244001 GSVIVG01004881001 GSVIVG01014577001
GSVIVG01000570001 GSVIVG01037017001 GSVIVG01003104001 GSVIVG01036202001 GSVIVG01016743001 GSVIVG01031080001 GSVIVG01025598001 GSVIVG01027739001 GSVIVG01027134001 GSVIVG01024701001 GSVIVG01012138001 GSVIVG01016986001 GSVIVG01009449001 GSVIVG01036446001 GSVIVG01015245001 GSVIVG01019043001 GSVIVG01006216001 GSVIVG01006102001 GSVIVG01003157001 GSVIVG01001446001 GSVIVG01004474001 GSVIVG01017071001 GSVIVG01015767001 GSVIVG01010242001 GSVIVG01032917001
GSVIVG01034087001 GSVIVG01000578001 GSVIVG01022246001 GSVIVG01028104001 GSVIVG01024480001 GSVIVG01020183001 GSVIVG01010329001 GSVIVG01001423001 GSVIVG01035898001 GSVIVG01014701001 GSVIVG01025562001 GSVIVG01037181001 GSVIVG01035766001 GSVIVG01034264001 GSVIVG01015815001 GSVIVG01029024001 GSVIVG01015048001 GSVIVG01006804001 GSVIVG01024978001 GSVIVG01018725001 GSVIVG01022866001

Regulon: GSVIVG01026638001 targets
